Organism: Gemmatirosa kalamazoonensis. Proteins placed by automatic annotation (unreviewed entries).

Other members. Genes: lspA (J421_3050, W0RJH9), lspA (J421_3051, W0RMB8)

Pathway: lipoprotein biosynthesis (signal peptide cleavage) (protein modification) in Gemmatirosa kalamazoonensis.
